A KEGG organism pathway
Organism: Aquifex aeolicus (Prokaryotes > Bacteria > Aquificota > Aquifex)
Genes are placed on KEGG's reference pathway by orthology. The organism may not use every step.

Reactions:
- Nitrate => Nitrite. Nitrite + H2O + 2 Oxidized ferredoxin <=> Nitrate + 2 Reduced ferredoxin (R00791, EC 1.7.7.2). Catalysed by ferredoxin-nitrate reductase: narB (aq_217).
- Ammonia => L-Glutamine. ATP + L-Glutamate + Ammonia <=> ADP + Orthophosphate + L-Glutamine (R00253, EC 6.3.1.2). Catalysed by glutamine synthetase: glnA (aq_111).
- L-Glutamate <=> Ammonia. L-Glutamate + NADP+ + H2O <=> 2-Oxoglutarate + Ammonia + NADPH + H+ (R00248, EC 1.4.1.13). Catalysed by glutamate synthase (NADPH) large chain: gltB (aq_1565); glutamate synthase (NADPH) small chain: gltD (aq_2064).
- L-Glutamine => L-Glutamate. 2 L-Glutamate + NADP+ <=> L-Glutamine + 2-Oxoglutarate + NADPH + H+ (R00114, EC 1.4.1.13). Catalysed by glutamate synthase (NADPH) large chain: gltB; glutamate synthase (NADPH) small chain: gltD.
- CO2 => HCO3-. HCO3- + H+ <=> CO2 + H2O (R10092, EC 4.2.1.1). Catalysed by carbonic anhydrase: aq_1660.
- HCO3- + Cyanate => Carbamate. Cyanate + H+ + HCO3- <=> CO2 + Carbamate (R03546, EC 4.2.1.104). Catalysed by cyanate lyase: cynS (aq_212).

Other genes on the map:
- nasA (aq_215): nitrate transporter [K02575]

Name of this pathway: Nitrogen metabolism - Aquifex aeolicus
KEGG pathway aae00910
Class: Metabolism > Energy metabolism

The biological process of the nitrogen cycle is a complex interplay among different microorganisms catalyzing different reactions, where nitrogen is found in various oxidation states ranging from +5 in nitrate to -3 in ammonia. The core nitrogen cycle involves four reduction pathways and two oxidation pathways. Nitrogen fixation is the process of reducing atmospheric molecular nitrogen to ammonia, a biologically useful reduced form incorporated into amino acids and other vital compounds. The ability of fixing atmospheric nitrogen by the nitrogenase enzyme complex is present in restricted prokaryotes (diazotrophs). The other reduction pathways are assimilatory nitrate reduction and dissimilatory nitrate reduction both for conversion to ammonia, and denitrification. Denitrification is a respiration in which nitrate or nitrite is reduced as a terminal electron acceptor under low oxygen or anoxic conditions, producing gaseous nitrogen compounds (N2, NO and N2O) to the atmosphere. The two oxidation pathways are nitrification and anaerobic ammonium oxidation (anammox). Nitrification is the oxidation of ammonia (NH3) with oxygen into nitrite followed by the oxidation of nitrite into nitrate. The first step is performed by ammonia-oxidizing microorganisms (e.g., Nitrosomonas and Nitrosococcus) and the second step by nitrite-oxidizing microorganisms (e.g., Nitrobacter). Anammox is a biochemical process of oxidizing ammonium (NH4+) into dinitrogen gas (N2) using nitrite as an electron acceptor. It occurs in the anammoxosome, a membrane bound compartment inside the cytoplasm, of anammox bacteria (e.g., Planctomycetes).
